C5-Branched dibasic acid metabolism in Pseudoxanthomonas winnipegensis
Subsystem of 2480810.8 (emmamglass/ProbioticsAndWomensHealth), a genome-scale metabolic model of Pseudoxanthomonas winnipegensis. It holds 4 reactions and 4 genes.
The model file names no subsystems; reactions are grouped by the subsystem or pathway that their identifiers have in BiGG, VMH, KEGG or MetaCyc, so a group may be only a fragment of its pathway.
Identifiers like xsa:SB85_18255 are KEGG genes, often of other species, which seem to stand in for this genome's matching genes.

1. Itaconate--CoA ligase (ADP-forming), EC 6.2.1.5
   Itaconate + ATP + CoA <=> Itaconyl-CoA + ADP + Phosphate  (cytosol)
   Genes: xsa:SB85_18255 or xsa:SB85_18260

2. (3S)-Citramalyl-Coa Hydro-Lyase (Itaconyl-Coa-Forming), EC 4.2.1.56
   L-Citramalyl-CoA <=> H2O + Itaconyl-CoA  (cytosol)
   Genes: tmo:TMO_b0388

3. Succinyl-CoA:citramalate CoA-transferase, EC 2.8.3.20, 2.8.3.7
   Succinyl-CoA + Itaconate <=> Succinate + Itaconyl-CoA  (cytosol)
   Genes: sve:SVEN_1337

4. Succinyl-CoA:citramalate CoA-transferase, EC 2.8.3.7
   S-Citramalate + Succinyl-CoA <=> Succinate + L-Citramalyl-CoA  (cytosol)
   Genes: sve:SVEN_1337